Organism: Salvia bowleyana
Source: MapMan bin assignment (PLAZA 5.0)

Alcohol dehydrogenase (2):
SalBow6G3495 SalBow7G2537

Aldehyde dehydrogenase (1):
SalBow2G2247

MapMan bin: Carbohydrate metabolism > fermentation > acetic acid biosynthesis
Identifier: 3.11.1
Parent bin: Carbohydrate metabolism > fermentation
Child terms with annotated genes: Carbohydrate metabolism > fermentation > acetic acid biosynthesis > alcohol dehydrogenase (ADH) (2); Carbohydrate metabolism > fermentation > acetic acid biosynthesis > aldehyde dehydrogenase (ALDH2B) (1)
